# Protein homeostasis > ubiquitin-proteasome system > ubiquitin-fold protein conjugation > ubiquitin conjugation (ubiquitylation) > ubiquitin-ligase E3 activities > RING-domain E3 ligase activities > RING-C2-class E3 ligase

Organism: Lotus japonicus
Source: MapMan bin assignment (MapMan store resource 543)

Genes assigned to this bin (2):
- lotjagi2g1v0252700
- lotjagi4g1v0241400

Identifier: 19.2.2.1.4.3.1
Parent bin: Protein homeostasis > ubiquitin-proteasome system > ubiquitin-fold protein conjugation > ubiquitin conjugation (ubiquitylation) > ubiquitin-ligase E3 activities > RING-domain E3 ligase activities
